Organism: Synchytrium endobioticum. Proteins placed by automatic annotation (unreviewed entries).

Sub-pathway: AMP from adenine
Step 1 of 1: adenine phosphoribosyltransferase (EC 2.4.2.7). Genes: SeMB42_g05893 (A0A507DHA9)
  AMP + diphosphate = 5-phospho-alpha-D-ribose 1-diphosphate + adenine [RHEA:16609]

Sub-pathway: AMP from adenosine
Step 1 of 1: adenosine kinase (EC 2.7.1.20). Genes: ADO1 (SeMB42_g07459, A0A507C3B6)
  adenosine + ATP = AMP + ADP + H(+) [RHEA:20824]

Pathway: AMP biosynthesis via salvage pathway (purine metabolism) in Synchytrium endobioticum.
